Phenylalanine, tyrosine and tryptophan biosynthesis - Diachasma alloeum
KEGG pathway dam00400
Organism: Diachasma alloeum (Eukaryotes > Animals > Insects > Hymenoptera)
Derived from the reference map by orthology, which does not show that the pathway is active here.
Class: Metabolism > Amino acid metabolism

Reactions
- Phenylpyruvate <=> L-Phenylalanine. L-Phenylalanine + 2-Oxoglutarate <=> Phenylpyruvate + L-Glutamate (R00694, EC 2.6.1.1, 2.6.1.5). Catalysed by tyrosine aminotransferase: Tat (107038054); aspartate aminotransferase, cytoplasmic: Got1 (107048813); aspartate aminotransferase, mitochondrial: Got2 (107039195).
- 3-(4-Hydroxyphenyl)pyruvate <=> L-Tyrosine. L-Tyrosine + 2-Oxoglutarate <=> 3-(4-Hydroxyphenyl)pyruvate + L-Glutamate (R00734, EC 2.6.1.1, 2.6.1.5). Catalysed by tyrosine aminotransferase: Tat; aspartate aminotransferase, cytoplasmic: Got1; aspartate aminotransferase, mitochondrial: Got2.
- L-Phenylalanine => L-Tyrosine. Tetrahydrobiopterin + L-Phenylalanine + Oxygen <=> Dihydrobiopterin + L-Tyrosine + H2O (R01795, EC 1.14.16.1). Catalysed by phenylalanine-4-hydroxylase: Hn (107043596).
